One subsystem of AGORA2 Proteus mirabilis AOUC 001, a genome-scale metabolic model of Proteus mirabilis AOUC 001, version 2.01: 10 reactions and 8 genes.
Reactions are grouped by the subsystem they have in other AGORA2 strains.

1. acetyl-CoA C-acyltransferase (butanoyl-CoA) (r), EC 2.3.1.16
   Acetyl-CoA + Butanoyl-CoA ⇌ 3-Oxohexanoyl-CoA + CoA  (cytoplasm)
   Genes: Proteus_mirabilis_AOUC_001__.RAST.CDS.3518 or Proteus_mirabilis_AOUC_001__.RAST.CDS.1224 or Proteus_mirabilis_AOUC_001__.RAST.CDS.3518 or Proteus_mirabilis_AOUC_001__.RAST.CDS.1224
   MetaNetX MNXR343

2. acetyl-CoA C-acyltransferase (hexanoyl-CoA) (r), EC 2.3.1.16
   Acetyl-CoA + Hexanoyl-CoA (n-C6:0CoA) ⇌ 3-Oxooctanoyl-CoA + CoA  (cytoplasm)
   Genes: Proteus_mirabilis_AOUC_001__.RAST.CDS.1224 or Proteus_mirabilis_AOUC_001__.RAST.CDS.3518
   MetaNetX MNXR344

3. acetyl-CoA C-acyltransferase (octanoyl-CoA) (r), EC 2.3.1.16
   Acetyl-CoA + Octanoyl-CoA (n-C8:0CoA) ⇌ 3-Oxodecanoyl-CoA + CoA  (cytoplasm)
   Genes: Proteus_mirabilis_AOUC_001__.RAST.CDS.1224 or Proteus_mirabilis_AOUC_001__.RAST.CDS.3518
   MetaNetX MNXR345

4. acetyl-CoA C-acyltransferase (decanoyl-CoA) (r), EC 2.3.1.16
   Acetyl-CoA + Decanoyl-CoA (n-C10:0CoA) ⇌ 3-Oxododecanoyl-CoA + CoA  (cytoplasm)
   Genes: Proteus_mirabilis_AOUC_001__.RAST.CDS.3518 or Proteus_mirabilis_AOUC_001__.RAST.CDS.1224
   MetaNetX MNXR346

5. acetyl-CoA C-acyltransferase (dodecanoyl-CoA) (r), EC 2.3.1.16
   Acetyl-CoA + Dodecanoyl-CoA (n-C12:0CoA) ⇌ 3-Oxotetradecanoyl-CoA + CoA  (cytoplasm)
   Genes: Proteus_mirabilis_AOUC_001__.RAST.CDS.1224 or Proteus_mirabilis_AOUC_001__.RAST.CDS.3518
   MetaNetX MNXR347

6. acetyl-CoA C-acyltransferase (tetradecanoyl-CoA) (r), EC 2.3.1.16
   Acetyl-CoA + Tetradecanoyl-CoA (n-C14:0CoA) ⇌ 3-oxopalmitoyl-CoA(4-) + CoA  (cytoplasm)
   Genes: Proteus_mirabilis_AOUC_001__.RAST.CDS.3518 or Proteus_mirabilis_AOUC_001__.RAST.CDS.1224
   MetaNetX MNXR348

7. Acetyl Coenzyme A Acp Transacylase, EC 2.3.1.38
   acyl carrier protein + Acetyl-CoA ⇌ Acetyl-ACP + CoA  (cytoplasm)
   Genes: (Proteus_mirabilis_AOUC_001__.RAST.CDS.2269 or Proteus_mirabilis_AOUC_001__.RAST.CDS.194) and Proteus_mirabilis_AOUC_001__.RAST.CDS.2273
   MetaNetX MNXR35617

8. Butyrobetainyl-CoA conversion to crotonobetainyl-CoA
   gamma-butyrobetainyl-CoA + NAD+ ⇌ crotonobetainyl-CoA + H+ + NADH  (cytoplasm)

9. crotonobetainyl-CoA: carnitine CoA transferase, EC 2.8.3.21
   L-Carnitine + crotonobetainyl-CoA ⇌ L-Carnitinyl-CoA + crotonobetaine  (cytoplasm)
   Genes: Proteus_mirabilis_AOUC_001__.RAST.CDS.446
   MetaNetX MNXR94174

10. Malonyl Coenzyme A-Acp Transacylase, EC 2.3.1.85
   acyl carrier protein + Malonyl-CoA ⇌ CoA + Malonyl-[acyl-carrier protein]  (cytoplasm)
   Genes: Proteus_mirabilis_AOUC_001__.RAST.CDS.200 or Proteus_mirabilis_AOUC_001__.RAST.CDS.2272
   MetaNetX MNXR35619

Subsystem: Fatty acid oxidation